Organism: Nilaparvata lugens. Proteins placed by automatic annotation (unreviewed entries).

Member: cytochrome-c oxidase (EC 7.1.1.9). Genes: I1T046, I1T048, COX1 (A0A075B8Y4)
  4 Fe(II)-[cytochrome c] + O2 + 8 H(+)(in) = 4 Fe(III)-[cytochrome c] + 2 H2O + 4 H(+)(out) [RHEA:11436]

Pathway: oxidative phosphorylation (energy metabolism) in Nilaparvata lugens.
